Xylan degradation in Planococcus lenghuensis

Class: Glycan degradation. Proteins placed by automatic annotation (unreviewed entries).

Other members. Genes: B0X71_18275 (A0A1Q2L311)
